Organism: Burkholderia vietnamiensis G4. Proteins placed by automatic annotation (unreviewed entries).

Sub-pathway: pyridoxine 5'-phosphate from D-erythrose 4-phosphate
Step 5 of 5: pyridoxine 5'-phosphate synthase (EC 2.6.99.2). Genes: pdxJ (Bcep1808_1056, A4JCR4)
  3-amino-2-oxopropyl phosphate + 1-deoxy-D-xylulose 5-phosphate = pyridoxine 5'-phosphate + phosphate + 2 H2O + H(+) [RHEA:15265]

Pathway: pyridoxine 5'-phosphate biosynthesis (cofactor biosynthesis) in Burkholderia vietnamiensis G4.
